MapMan bin: Secondary metabolism > terpenoids > cycloartenol biosynthesis > cycloartenol synthase
Species: Schrenkiella parvula
Database: MapMan bin assignment (PLAZA 5.0)
Identifier: 9.1.5.3
Parent bin: Secondary metabolism > terpenoids > cycloartenol biosynthesis

Genes assigned to this bin (1):
- Sp3g25300
